Cofactor and Prosthetic Group Biosynthesis in Oceanibaculum pacificum MCCC 1A02656
Subsystem of EMBL GEMs Oceanibaculum pacificum MCCC 1A02656, a genome-scale metabolic model of Oceanibaculum pacificum MCCC 1A02656. It holds 112 reactions and 87 genes.
The model file names no subsystems; reactions are grouped by the subsystem or pathway that their identifiers have in BiGG, VMH, KEGG or MetaCyc, so a group may be only a fragment of its pathway.

1. 4-aminobenzoate synthase (ADCL), EC 4.1.3.38
   4-amino-4-deoxychorismate -> 4-Aminobenzoate + H+ + Pyruvate  (cytosol)
   Genes: WP_067553411.1

2. Dihydropteroate synthase (DHPS2), EC 2.5.1.15
   4-Aminobenzoate + 6-hydroxymethyl-dihydropterin pyrophosphate -> Dihydropteroate + Diphosphate  (cytosol)
   Genes: WP_067558237.1

3. Dihydrofolate synthase (DHFS), EC 6.3.2.17
   ATP + Dihydropteroate + L-Glutamate -> ADP + 7,8-Dihydrofolate + H+ + Phosphate  (cytosol)
   Genes: WP_067558237.1 or WP_084462533.1

4. Dihydrofolate reductase (DHFR), EC 1.5.1.3
   7,8-Dihydrofolate + H+ + NADPH <-> NADP+ + 5,6,7,8-Tetrahydrofolate  (cytosol)
   Genes: WP_067553965.1

5. S-adenosylmethione:2-demthylmenaquinole methyltransferase (menaquinone 8) (AMMQLT8), EC 2.1.1.163
   2-Demethylmenaquinol 8 + S-Adenosyl-L-methionine -> S-Adenosyl-L-homocysteine + H+ + Menaquinol 8  (cytosol)
   Genes: WP_084462368.1

6. 4-amino-2-methyl-5-phosphomethylpyrimidine synthetase (AMPMS)
   5-amino-1-(5-phospho-D-ribosyl)imidazole + H2O -> 4-Amino-2-methyl-5-phosphomethylpyrimidine + 2 Formate + 4 H+  (cytosol)
   Genes: WP_067558317.1

7. Phosphomethylpyrimidine kinase (PMPK), EC 2.7.4.7
   4-Amino-2-methyl-5-phosphomethylpyrimidine + ATP -> 2-Methyl-4-amino-5-hydroxymethylpyrimidine diphosphate + ADP  (cytosol)
   Genes: WP_067558242.1

8. Thiamine-phosphate diphosphorylase (TMPPP), EC 2.5.1.3
   2-Methyl-4-amino-5-hydroxymethylpyrimidine diphosphate + 4-Methyl-5-(2-phosphoethyl)-thiazole + H+ -> Diphosphate + Thiamin monophosphate  (cytosol)
   Genes: WP_067558242.1

9. Thiamine-phosphate kinase (TMPK), EC 2.7.4.16
   ATP + Thiamin monophosphate -> ADP + Thiamine diphosphate  (cytosol)
   Genes: WP_067554287.1

10. 4-amino-2-methyl-5-phosphomethylpyrimidine synthetase (AMPMS2)
   5-amino-1-(5-phospho-D-ribosyl)imidazole + H2O + NAD+ -> 4-Amino-2-methyl-5-phosphomethylpyrimidine + 2 Formate + 3 H+ + NADH  (cytosol)
   Genes: WP_067558317.1

11. Cyclic pyranopterin monophosphate synthase (CPMPS), EC 4.1.99.18
   GTP + H2O -> Cyclic pyranopterin monophosphate + Diphosphate  (cytosol)
   Genes: WP_067552961.1 and WP_067556621.1

12. Molybdopterin synthase (MPTS)
   Cyclic pyranopterin monophosphate + Cu2+ + 2 MoaD Protein with thiocarboxylate -> 5 H+ + 2 MoaD Protein with carboxylate + Molybdopterin  (cytosol)
   Genes: WP_067554665.1 and WP_067554668.1

13. Molybdopterin synthase sulfurylase (MPTSS)
   ATP + H+ + MoaD Protein with carboxylate -> MoaD Protein with bound AMP + Diphosphate  (cytosol)

14. MoaD sulfuration (nadh, assumed) (MOADSUx)
   IscS with bound sulfur + MoaD Protein with bound AMP + NADH -> AMP + IscS sulfur acceptor protein + MoaD Protein with thiocarboxylate + NAD+  (cytosol)

15. ISC Cysteine desulfuration (ICYSDS)
   L-Cysteine + IscS sulfur acceptor protein -> L-Alanine + IscS with bound sulfur  (cytosol)
   Genes: WP_067559914.1

16. Alanine transaminase (ALATA_L2)
   L-Alanine + Pyridoxal 5'-phosphate -> Pyridoxamine 5'-phosphate + Pyruvate  (cytosol)
   Genes: WP_067554302.1

17. Hypothetical enyme (HYPOE), EC 3.1.3.74
   H2O + Pyridoxamine 5'-phosphate -> Phosphate + Pyridoxamine  (cytosol)

18. Pyridoxamine kinase (PYDAMK), EC 2.7.1.35
   ATP + Pyridoxamine -> ADP + H+ + Pyridoxamine 5'-phosphate  (cytosol)
   Genes: WP_084462698.1

19. Pyridoxamine 5'-phosphate oxidase (PYAM5PO), EC 1.4.3.5
   H2O + O2 + Pyridoxamine 5'-phosphate -> Hydrogen peroxide + Ammonium + Pyridoxal 5'-phosphate  (cytosol)
   Genes: WP_067553880.1

20. D-alanine transaminase (ALATA_D2)
   D-Alanine + Pyridoxal 5'-phosphate -> Pyridoxamine 5'-phosphate + Pyruvate  (cytosol)
   Genes: WP_067554302.1

21. Thiazole phosphate synthesis (THZPSN3)
   ATP + Dehydroglycine + 1-deoxy-D-xylulose 5-phosphate + H+ + IscS with bound sulfur + NADPH -> 4-Methyl-5-(2-phosphoethyl)-thiazole + AMP + CO2 + 2 H2O + IscS sulfur acceptor protein + NADP+ + Diphosphate  (cytosol)

22. Molybdopterin adenylyltransferase (MPTAT), EC 2.7.7.75
   ATP + H+ + Molybdopterin -> Adenylated molybdopterin + Diphosphate  (cytosol)
   Genes: WP_067551100.1

23. Molybdenum cofactor synthase (MOCOS)
   2 H+ + Molybdate + Adenylated molybdopterin -> AMP + Cu2+ + H2O + Molybdenum cofactor  (cytosol)
   Genes: WP_067554671.1 or WP_067556618.1

24. Molybdopterin cytidine dinucleotide synthase (MOCDS)
   CTP + H+ + Molybdenum cofactor -> Molybdopterin cytosine dinucleotide + Diphosphate  (cytosol)
   Genes: WP_067557947.1

25. 3,4-Dihydroxy-2-butanone-4-phosphate synthase (DB4PS), EC 4.1.99.12
   D-Ribulose 5-phosphate -> 3,4-dihydroxy-2-butanone 4-phosphate + Formate + H+  (cytosol)
   Genes: WP_067551066.1 or WP_067554295.1

26. Riboflavin synthase (RBFSa), EC 2.5.1.78
   4-(1-D-Ribitylamino)-5-aminouracil + 3,4-dihydroxy-2-butanone 4-phosphate -> 6,7-Dimethyl-8-(1-D-ribityl)lumazine + 2 H2O + Phosphate  (cytosol)
   Genes: WP_067554292.1

27. Riboflavin synthase (RBFSb), EC 2.5.1.9
   2 6,7-Dimethyl-8-(1-D-ribityl)lumazine -> 4-(1-D-Ribitylamino)-5-aminouracil + Riboflavin  (cytosol)
   Genes: WP_067554292.1 or WP_067554297.1

28. Riboflavin kinase (RBFK), EC 2.7.1.26
   ATP + Riboflavin -> ADP + FMN + H+  (cytosol)
   Genes: WP_067553093.1 or WP_067554748.1

29. FMN adenylyltransferase (FMNAT), EC 2.7.7.2
   ATP + FMN + H+ -> FAD + Diphosphate  (cytosol)
   Genes: WP_067553093.1

30. FMN reductase (FMNRx), EC 1.5.1.42
   FMN + H+ + NADH -> Reduced FMN + NAD+  (cytosol)
   Genes: WP_067558637.1

31. 1-Deoxy-D-xylulose kinase (DXYLK), EC 2.7.1
   ATP + 1-deoxy-D-xylulose -> ADP + 1-deoxy-D-xylulose 5-phosphate + H+  (cytosol)

32. 1-deoxy-D-xylulose reductoisomerase (DXPRIi), EC 1.1.1.267
   1-deoxy-D-xylulose 5-phosphate + H+ + NADPH -> 2-C-methyl-D-erythritol 4-phosphate + NADP+  (cytosol)
   Genes: WP_084462767.1

33. 2-C-methyl-D-erythritol 4-phosphate cytidylyltransferase (MEPCT), EC 2.7.7.60
   2-C-methyl-D-erythritol 4-phosphate + CTP + H+ -> 4-(cytidine 5'-diphospho)-2-C-methyl-D-erythritol + Diphosphate  (cytosol)
   Genes: WP_067554188.1

34. 4-(cytidine 5'-diphospho)-2-C-methyl-D-erythritol kinase (CDPMEK), EC 2.7.1.148
   4-(cytidine 5'-diphospho)-2-C-methyl-D-erythritol + ATP -> 2-phospho-4-(cytidine 5'-diphospho)-2-C-methyl-D-erythritol + ADP + H+  (cytosol)
   Genes: WP_067551088.1

35. 2-C-methyl-D-erythritol 2,4-cyclodiphosphate synthase (MECDPS), EC 4.6.1.12
   2-phospho-4-(cytidine 5'-diphospho)-2-C-methyl-D-erythritol -> 2-C-methyl-D-erythritol 2,4-cyclodiphosphate + CMP  (cytosol)
   Genes: WP_067554188.1

36. 2C-methyl-D-erythritol 2,4 cyclodiphosphate dehydratase (MECDPDH2)
   2-C-methyl-D-erythritol 2,4-cyclodiphosphate + NADH -> 1-hydroxy-2-methyl-2-(E)-butenyl 4-diphosphate + H2O + NAD+  (cytosol)
   Genes: WP_067551675.1

37. 1-hydroxy-2-methyl-2-(E)-butenyl 4-diphosphate reductase (dmpp) (DMPPS), EC 1.17.1.2
   H+ + 1-hydroxy-2-methyl-2-(E)-butenyl 4-diphosphate + NADH -> Dimethylallyl diphosphate + H2O + NAD+  (cytosol)
   Genes: WP_067555055.1

38. Dimethylallyltranstransferase (DMATT), EC 2.5.1.1
   Dimethylallyl diphosphate + Isopentenyl diphosphate -> Geranyl diphosphate + Diphosphate  (cytosol)
   Genes: WP_067553836.1 or WP_067558308.1

39. Geranyltranstransferase (GRTT), EC 2.5.1.10
   Geranyl diphosphate + Isopentenyl diphosphate -> Farnesyl diphosphate + Diphosphate  (cytosol)
   Genes: WP_067553836.1 or WP_067558308.1 or WP_067558727.1

40. Heme O synthase (HEMEOS), EC 2.5.1.-
   Farnesyl diphosphate + H2O + Protoheme -> Heme O + Diphosphate  (cytosol)
   Genes: WP_067559401.1

41. Octaprenyl pyrophosphate synthase (OCTDPS), EC 2.5.1.90
   Farnesyl diphosphate + 5 Isopentenyl diphosphate -> All-trans-Octaprenyl diphosphate + 5 Diphosphate  (cytosol)
   Genes: WP_067558308.1

42. 1,4-dihydroxy-2-naphthoate octaprenyltransferase (DHNAOT)
   1,4-Dihydroxy-2-naphthoate + All-trans-Octaprenyl diphosphate -> 2-Demethylmenaquinone 8 + CO2 + H+ + Diphosphate  (cytosol)

43. S-adenosylmethione:2-demethylmenaquinone methyltransferase (AMMQT8_2)
   2-Demethylmenaquinone 8 + S-Adenosyl-L-methionine -> S-Adenosyl-L-homocysteine + H+ + Menaquinone 8  (cytosol)
   Genes: WP_067559887.1 or WP_084462368.1

44. Hydroxybenzoate octaprenyltransferase (HBZOPT), EC 2.5.1.39
   4-Hydroxybenzoate + All-trans-Octaprenyl diphosphate -> 3-Octaprenyl-4-hydroxybenzoate + Diphosphate  (cytosol)

45. Octaprenyl-hydroxybenzoate decarboxylase (OPHBDC), EC 4.1.1.98
   3-Octaprenyl-4-hydroxybenzoate + H+ -> 2-Octaprenylphenol + CO2  (cytosol)
   Genes: WP_067559891.1 or WP_067560066.1 or (WP_067559891.1 and WP_067560066.1)

46. 2-Octaprenylphenol hydroxylase (OPHHX)
   2-Octaprenylphenol + 0.5 O2 -> 2-Octaprenyl-6-hydroxyphenol  (cytosol)
   Genes: WP_067551208.1

47. Undecaprenyl diphosphate synthase (UDCPDPS), EC 2.5.1, 2.5.1.31, 2.5.1.
   Farnesyl diphosphate + 8 Isopentenyl diphosphate -> 8 Diphosphate + Undecaprenyl diphosphate  (cytosol)
   Genes: WP_067557213.1

48. 1-hydroxy-2-methyl-2-(E)-butenyl 4-diphosphate reductase (ipdp) (IPDPS), EC 1.17.1.2
   H+ + 1-hydroxy-2-methyl-2-(E)-butenyl 4-diphosphate + NADH -> H2O + Isopentenyl diphosphate + NAD+  (cytosol)
   Genes: WP_067555055.1

49. Thiazole phosphate synthesis (THZPSN)
   ATP + L-Cysteine + 1-deoxy-D-xylulose 5-phosphate + L-Tyrosine -> 4-Methyl-5-(2-phosphoethyl)-thiazole + L-Alanine + AMP + CO2 + H+ + H2O + Diphosphate + 4-Hydroxy-benzyl alcohol  (cytosol)
   Genes: WP_067553240.1 or WP_067553242.1 or WP_067554287.1

50. Erythrose 4-phosphate dehydrogenase (E4PD), EC 1.2.1.72
   D-Erythrose 4-phosphate + H2O + NAD+ <-> 4-Phospho-D-erythronate + 2 H+ + NADH  (cytosol)
   Genes: WP_067558919.1

51. Erythronate 4-phosphate (4per) dehydrogenase (PERD), EC 1.1.1.290
   4-Phospho-D-erythronate + NAD+ <-> H+ + NADH + 2-Oxo-3-hydroxy-4-phosphobutanoate  (cytosol)

52. O-Phospho-4-hydroxy-L-threonine:2-oxoglutarate aminotransferase (OHPBAT), EC 2.6.1.52
   L-Glutamate + 2-Oxo-3-hydroxy-4-phosphobutanoate <-> 2-Oxoglutarate + O-Phospho-4-hydroxy-L-threonine  (cytosol)

53. 4-Hydroxy-L-threonine synthase (4HTHRS), EC 4.2.3.1
   H2O + O-Phospho-4-hydroxy-L-threonine -> 4-Hydroxy-L-threonine + Phosphate  (cytosol)
   Genes: WP_067553045.1

54. Gamma-glutamylcysteine synthetase (GLUCYS), EC 6.3.2.2
   ATP + L-Cysteine + L-Glutamate -> ADP + Gamma-L-Glutamyl-L-cysteine + H+ + Phosphate  (cytosol)

55. Glutathione synthetase (GTHS), EC 6.3.2.3
   ATP + Gamma-L-Glutamyl-L-cysteine + Glycine -> ADP + Reduced glutathione + H+ + Phosphate  (cytosol)
   Genes: WP_067551292.1

56. Formaldehyde glutathione ligase (spontaneous) (FALGTHLs), EC 4.4.1.22
   Formaldehyde + Reduced glutathione <-> Hydroxymethylglutathione  (cytosol)
   Genes: none (spontaneous)

57. Formaldehyde dehydrogenase (FALDH2), EC 1.1.1, 1.1.1.284
   Hydroxymethylglutathione + NAD+ <-> S-Formylglutathione + H+ + NADH  (cytosol)
   Genes: WP_067555550.1

58. S-Formylglutathione hydralase (SFGTHi), EC 3.1.2.12
   S-Formylglutathione + H2O -> Formate + Reduced glutathione + H+  (cytosol)
   Genes: WP_067555578.1

59. Glutathione oxidoreductase (GTHOr), EC 1.8.1.7
   Oxidized glutathione + H+ + NADPH <-> 2 Reduced glutathione + NADP+  (cytosol)
   Genes: WP_067552855.1

60. Glutathione hydralase (periplasmic) (GTHRDHpp), EC 3.4.19, 3.4.19.13
   Reduced glutathione + H2O -> Cys-Gly + L-Glutamate  (periplasm)
   Genes: WP_067552843.1 or WP_084462676.1

61. GTP cyclohydrolase I (GTPCI), EC 3.5.4.16
   GTP + H2O -> 2-Amino-4-hydroxy-6-(erythro-1,2,3-trihydroxypropyl)dihydropteridine triphosphate + Formate + H+  (cytosol)
   Genes: WP_067556436.1

62. Dihydroneopterin triphosphate pyrophosphatase (DNTPPA), EC 3.6.1.67
   2-Amino-4-hydroxy-6-(erythro-1,2,3-trihydroxypropyl)dihydropteridine triphosphate + H2O -> Dihydroneopterin monophosphate + H+ + Diphosphate  (cytosol)
   Genes: WP_067551798.1 or WP_067558026.1 or WP_067560372.1 or WP_084462692.1

63. Dihydroneopterin monophosphate dephosphorylase (DNMPPA), EC 3.6.1.-
   Dihydroneopterin monophosphate + H2O -> Dihydroneopterin + Phosphate  (cytosol)
   Genes: WP_067551798.1 or WP_067558026.1 or WP_084462692.1

64. Dihydroneopterin aldolase reversible (DHNPA2r), EC 4.1.2.25
   Dihydroneopterin <-> 6-hydroxymethyl dihydropterin + Glycolaldehyde  (cytosol)
   Genes: WP_067555823.1 or WP_067557470.1

65. 6-hydroxymethyl-dihydropterin pyrophosphokinase (HPPK2), EC 2.7.6.3
   6-hydroxymethyl dihydropterin + ATP -> 6-hydroxymethyl-dihydropterin pyrophosphate + AMP + H+  (cytosol)

66. GTP cyclohydrolase II (25drapp) (GTPCII2), EC 3.5.4.25
   GTP + 3 H2O -> 2,5-Diamino-6-(ribosylamino)-4-(3H)-pyrimidinone 5'-phosphate + Formate + 2 H+ + Diphosphate  (cytosol)
   Genes: WP_067551066.1 or WP_067554295.1

67. Diaminohydroxyphosphoribosylaminopryrimidine deaminase (25drapp) (DHPPDA2), EC 3.5.4.26
   2,5-Diamino-6-(ribosylamino)-4-(3H)-pyrimidinone 5'-phosphate + H+ + H2O -> 5-Amino-6-(5'-phosphoribosylamino)uracil + Ammonium  (cytosol)
   Genes: WP_067554423.1

68. 5-amino-6-(5-phosphoribosylamino)uracil reductase (APRAUR), EC 1.1.1.193
   5-Amino-6-(5'-phosphoribosylamino)uracil + H+ + NADPH -> 5-Amino-6-(5'-phosphoribitylamino)uracil + NADP+  (cytosol)
   Genes: WP_067554423.1

69. Pyrimidine phosphatase (PMDPHT), EC 3.1.3.-
   5-Amino-6-(5'-phosphoribitylamino)uracil + H2O -> 4-(1-D-Ribitylamino)-5-aminouracil + Phosphate  (cytosol)

70. Hydroxymethylpyrimidine kinase (ATP) (HMPK1), EC 2.7.1.49
   4-Amino-5-hydroxymethyl-2-methylpyrimidine + ATP -> 4-Amino-2-methyl-5-phosphomethylpyrimidine + ADP + H+  (cytosol)
   Genes: WP_067558242.1 or WP_084462698.1

71. Isochorismate synthase (ICHORS), EC 5.4.4.2
   Chorismate <-> Isochorismate  (cytosol)

72. Isochorismatase (ICHORT), EC 3.3.2.1
   H2O + Isochorismate -> 2,3-Dihydro-2,3-dihydroxybenzoate + Pyruvate  (cytosol)

73. 2,3-dihydro-2,3-dihydroxybenzoate dehydrogenase (DHBD), EC 1.3.1.28
   2,3-Dihydro-2,3-dihydroxybenzoate + NAD+ <-> 2,3-Dihydroxybenzoate + H+ + NADH  (cytosol)
   Genes: WP_067558063.1

74. 2,3-dihydroxybenzoate adenylate synthase (DHBSr), EC 2.7.7.58
   2,3-Dihydroxybenzoate + ATP -> (2,3-Dihydroxybenzoyl)adenylate + Diphosphate  (cytosol)

75. Enterochelin synthase (ENTCS)
   3 (2,3-Dihydroxybenzoyl)adenylate + 3 L-seryl-AMP -> 6 AMP + Enterochelin + 9 H+  (cytosol)

76. 3-methyl-2-oxobutanoate hydroxymethyltransferase (MOHMT), EC 2.1.2.11
   3-Methyl-2-oxobutanoate + H2O + 5,10-Methylenetetrahydrofolate -> 2-Dehydropantoate + 5,6,7,8-Tetrahydrofolate  (cytosol)
   Genes: WP_067556711.1

77. 2-dehydropantoate 2-reductase (DPR), EC 1.1.1.169
   2-Dehydropantoate + H+ + NADPH -> NADP+ + (R)-Pantoate  (cytosol)
   Genes: WP_067555849.1

78. Pantothenate synthase (PANTS), EC 6.3.2.1
   Beta-Alanine + ATP + (R)-Pantoate -> AMP + H+ + (R)-Pantothenate + Diphosphate  (cytosol)
   Genes: WP_067556714.1

79. Pantothenate kinase (PNTK), EC 2.7.1.33
   ATP + (R)-Pantothenate -> D-4'-Phosphopantothenate + ADP + H+  (cytosol)
   Genes: WP_067554327.1

80. Phosphopantothenate-cysteine ligase (PPNCL2), EC 6.3.2.5
   D-4'-Phosphopantothenate + CTP + L-Cysteine -> N-((R)-4-Phosphopantothenoyl)-L-cysteine + CMP + H+ + Diphosphate  (cytosol)
   Genes: WP_067551210.1

81. Phosphopantothenoylcysteine decarboxylase (PPCDC), EC 4.1.1.36
   N-((R)-4-Phosphopantothenoyl)-L-cysteine + H+ -> CO2 + Pantetheine 4'-phosphate  (cytosol)
   Genes: WP_067551210.1

82. Pantetheine-phosphate adenylyltransferase (PTPATi), EC 2.7.7.3
   ATP + H+ + Pantetheine 4'-phosphate -> Dephospho-CoA + Diphosphate  (cytosol)
   Genes: WP_067558843.1

83. Dephospho-CoA kinase (DPCOAK), EC 2.7.1.24
   ATP + Dephospho-CoA -> ADP + CoA + H+  (cytosol)
   Genes: WP_067550988.1

84. NAD diphosphatase (NADDP), EC 3.6.1.9
   H2O + NAD+ -> AMP + 2 H+ + NMN  (cytosol)
   Genes: WP_067555891.1 or WP_067557319.1

85. Nicotinamide-nucleotide adenylyltransferase (NMNAT), EC 2.7.7.18
   ATP + H+ + NMN -> NAD+ + Diphosphate  (cytosol)
   Genes: WP_084462690.1

86. NAD nucleosidase (NADN), EC 3.5.1.-
   H2O + NAD+ -> ADPribose + H+ + Nicotinamide  (cytosol)

87. Nicotinamidase (NNAM), EC 3.5.1.19
   H2O + Nicotinamide -> Nicotinate + Ammonium  (cytosol)
   Genes: WP_067552045.1

88. NAD synthase (nh3) (NADS1), EC 6.3.1.5
   ATP + Deamino-NAD+ + Ammonium -> AMP + H+ + NAD+ + Diphosphate  (cytosol)

89. Pyridoxal kinase (PYDXK), EC 2.7.1.35
   ATP + Pyridoxal -> ADP + H+ + Pyridoxal 5'-phosphate  (cytosol)
   Genes: WP_084462698.1

90. Pyridoxine kinase (PYDXNK), EC 2.7.1.35
   ATP + Pyridoxine -> ADP + H+ + Pyridoxine 5'-phosphate  (cytosol)
   Genes: WP_084462698.1

91. Pyridoxine 5'-phosphate oxidase (PDX5POi), EC 1.4.3.5
   O2 + Pyridoxine 5'-phosphate -> Hydrogen peroxide + Pyridoxal 5'-phosphate  (cytosol)
   Genes: WP_067553880.1

92. (L-seryl)adenylate synthase (SERASr)
   ATP + H+ + L-Serine <-> Diphosphate + L-seryl-AMP  (cytosol)
   Genes: WP_067559871.1

93. O-succinylbenzoate-CoA synthase (SUCBZS), EC 4.2.1.113
   2-Succinyl-6-hydroxy-2,4-cyclohexadiene-1-carboxylate -> H2O + O-Succinylbenzoate  (cytosol)

94. O-succinylbenzoate-CoA ligase (SUCBZL), EC 6.2.1.26
   ATP + CoA + O-Succinylbenzoate -> AMP + Diphosphate + O-Succinylbenzoyl-CoA  (cytosol)
   Genes: WP_067553939.1 or WP_067558087.1

95. 1,4-dihydroxy-2-napthoyl-CoA synthase (DHNCOAS)
   H+ + O-Succinylbenzoyl-CoA -> 1,4-dihydroxy-2-napthoyl-CoA + H2O  (cytosol)

96. 1,4-dihydroxy-2-napthoyl-CoA thioesterase (DHNCOAT)
   1,4-dihydroxy-2-napthoyl-CoA + H2O -> CoA + 1,4-Dihydroxy-2-naphthoate + H+  (cytosol)
   Genes: WP_067553384.1

97. Tyrosine lyase (TYRL), EC 4.1.99.19
   S-Adenosyl-L-methionine + NADPH + L-Tyrosine -> P-Cresol + 5'-Deoxyadenosine + Dehydroglycine + H+ + L-Methionine + NADP+  (cytosol)
   Genes: WP_067553240.1

98. 5'-deoxyadenosine nuclosidase (5DOAN)
   5'-Deoxyadenosine + H2O -> 5'-deoxyribose + Adenine  (cytosol)

99. Oxygen Independent coproporphyrinogen-III oxidase (CPPPGO2), EC 1.3.99.22
   2 S-Adenosyl-L-methionine + Coproporphyrinogen III -> 2 CO2 + 2 5'-Deoxyadenosine + 2 L-Methionine + Protoporphyrinogen IX  (cytosol)
   Genes: WP_067551237.1

100. Protoporphyrinogen oxidase (aerobic) (PPPGO), EC 1.3.3.4
   1.5 O2 + Protoporphyrinogen IX -> 3 H2O + Protoporphyrin  (cytosol)
   Genes: WP_067551004.1

101. Ferrochelatase (FCLT), EC 4.99.1.1
   Fe2+ + Protoporphyrin -> 2 H+ + Protoheme  (cytosol)
   Genes: WP_067551001.1

102. Glutamate-1-semialdehyde aminotransferase (G1SAT), EC 5.4.3.8
   L-Glutamate 1-semialdehyde <-> 5-Amino-4-oxopentanoate  (cytosol)
   Genes: WP_067557357.1

103. Porphobilinogen synthase (PPBNGS), EC 4.2.1.24
   2 5-Amino-4-oxopentanoate -> H+ + 2 H2O + Porphobilinogen  (cytosol)
   Genes: WP_067556109.1

104. Hydroxymethylbilane synthase (HMBS), EC 4.3.1.8
   H2O + 4 Porphobilinogen -> Hydroxymethylbilane + 4 Ammonium  (cytosol)
   Genes: WP_067555143.1

105. Uroporphyrinogen-III synthase (UPP3S), EC 4.2.1.75
   Hydroxymethylbilane -> H2O + Uroporphyrinogen III  (cytosol)

106. Uroporphyrinogen methyltransferase (UPP3MT), EC 2.1.1.107
   2 S-Adenosyl-L-methionine + Uroporphyrinogen III -> 2 S-Adenosyl-L-homocysteine + Dihydrosirohydrochlorin + H+  (cytosol)
   Genes: WP_067550912.1 or WP_067557057.1

107. Sirohydrochlorin dehydrogenase (NAD) (SHCHD2), EC 1.3.1.76
   Dihydrosirohydrochlorin + NAD+ -> H+ + NADH + Sirohydrochlorin  (cytosol)
   Genes: WP_067550912.1 or WP_067557057.1

108. Sirohydrochlorin ferrochelatase (SHCHF), EC 4.99.1.4
   Fe2+ + Sirohydrochlorin -> 3 H+ + Siroheme  (cytosol)
   Genes: WP_067550912.1 or WP_067557057.1

109. SHCHD3
   Dihydrosirohydrochlorin + NAD+ -> H+ + NADH + Sirohydrochlorin 2  (cytosol)
   Genes: WP_067550912.1

110. Uroporphyrinogen decarboxylase (uroporphyrinogen III) (UPPDC1), EC 4.1.1.37
   4 H+ + Uroporphyrinogen III -> 4 CO2 + Coproporphyrinogen III  (cytosol)
   Genes: WP_067550998.1

111. Glutamyl-tRNA reductase (GLUTRR), EC 1.2.1.70
   L-Glutamyl-tRNA(Glu) + H+ + NADPH -> L-Glutamate 1-semialdehyde + NADP+ + TRNA (Glu)  (cytosol)
   Genes: WP_067553280.1

112. Glutamyl-tRNA synthetase (GLUTRS), EC 6.1.1.24
   ATP + L-Glutamate + TRNA (Glu) -> AMP + L-Glutamyl-tRNA(Glu) + Diphosphate  (cytosol)
   Genes: WP_067552784.1 or WP_067557235.1